# RNA processing > organelle machinery > pre-RNA splicing > mitochondrial RNA splicing > CFM-type splicing factor families > splicing factor (CFM9)

Organism: Manihot esculenta
Source: MapMan bin assignment (MapMan store resource 540)

Genes assigned to this bin (1):
- LOC110601957 (CRM-domain containing factor CFM9, mitochondrial)

Identifier: 16.6.1.2.20.1
Parent bin: RNA processing > organelle machinery > pre-RNA splicing > mitochondrial RNA splicing > CFM-type splicing factor families
